Organism: Clostridium cavendishii DSM 21758. Proteins placed by automatic annotation (unreviewed entries).

Sub-pathway: GDP-L-fucose from GDP-alpha-D-mannose
Step 2 of 2: GDP-L-fucose synthase (EC 1.1.1.271). Genes: fcl (SAMN02745163_03335, A0A1M6Q9X1)
  GDP-beta-L-fucose + NADP(+) = GDP-4-dehydro-alpha-D-rhamnose + NADPH + H(+) [RHEA:18885]

Pathway: GDP-L-fucose biosynthesis via de novo pathway (nucleotide-sugar biosynthesis) in Clostridium cavendishii DSM 21758.
